Isomerases: racemases and epimerases (EC 5.1) in the metabolic network rhea_MYCS2 of Mycolicibacterium smegmatis (strain ATCC 700084 / mc(2)155) (Mycobacterium smegmatis)

- glutamate racemase: D-glutamate <=> L-glutamate [generic compartment 1]. Genes: MSMEG_4903. EC 5.1.1.3
- dTDP-4-dehydrorhamnose 3,5-epimerase: dTDP-4-dehydro-beta-L-rhamnose <=> dTDP-4-dehydro-6-deoxy-alpha-D-glucose [generic compartment 1]. Genes: MSMEG_1510. EC 5.1.3.13
- UDP-glucose 4-epimerase: UDP-alpha-D-galactose <=> UDP-alpha-D-glucose [generic compartment 1]. Genes: MSMEG_6142. EC 5.1.3.2
- alanine racemase: D-alanine <=> L-alanine [generic compartment 1]. Genes: MSMEG_1575. EC 5.1.1.1
- diaminopimelate epimerase: meso-2,6-diaminopimelate <=> (2S,6S)-2,6-diaminopimelate [generic compartment 1]. Genes: MSMEG_2735. EC 5.1.1.7
